CMP-3-deoxy-D-manno-octulosonate biosynthesis in Kluyvera cryocrescens

Class: Nucleotide-sugar biosynthesis. Proteins placed by automatic annotation (unreviewed entries).

Sub-pathway: CMP-3-deoxy-D-manno-octulosonate from 3-deoxy-D-manno-octulosonate and CTP
Step 1 of 1: 3-deoxy-manno-octulosonate cytidylyltransferase (EC 2.7.7.38). Genes: kdsB (NCTC12993_07116, A0A2X3EC07)
  3-deoxy-alpha-D-manno-oct-2-ulosonate + CTP = CMP-3-deoxy-beta-D-manno-octulosonate + diphosphate [RHEA:23448]
